Fructose and mannose metabolism - Tamlana sp. s12
KEGG pathway tay00051
Organism: Tamlana sp. s12 (Prokaryotes > Bacteria > Bacteroidota > Tamlana)
The steps and any description are KEGG's general ones. This genome's genes are matched to them by orthology.
Class: Metabolism > Carbohydrate metabolism

GDP-Man biosynthesis, Fru-6P => GDP-Man (module M01000, complete in this genome):
1) D-Fructose 6-phosphate <=> D-Mannose 6-phosphate. D-Mannose 6-phosphate <=> D-Fructose 6-phosphate (R00772, EC 5.3.1.8). Catalysed by mannose-6-phosphate isomerase: JJL45_14035.
2) D-Mannose 6-phosphate <=> D-Mannose 1-phosphate (R01818, EC 5.4.2.8). Catalysed by phosphomannomutase: glmM (JJL45_11395).
3) D-Mannose 1-phosphate => GDP-mannose. GTP + D-Mannose 1-phosphate <=> Diphosphate + GDP-mannose (R00885, EC 2.7.7.13). Catalysed by mannose-1-phosphate guanylyltransferase: JJL45_05440.

GDP-L-Fuc biosynthesis, GDP-Man => GDP-L-Fuc (module M01016, complete in this genome):
1) GDP-mannose => GDP-4-dehydro-6-deoxy-D-mannose. GDP-mannose <=> GDP-4-dehydro-6-deoxy-D-mannose + H2O (R00888, EC 4.2.1.47). Catalysed by GDPmannose 4,6-dehydratase: gmd (JJL45_07070).
2) GDP-4-dehydro-6-deoxy-D-mannose => GDP-L-fucose. GDP-L-fucose + NADP+ <=> GDP-4-dehydro-6-deoxy-D-mannose + NADPH + H+ (R05692, EC 1.1.1.271). Catalysed by GDP-L-fucose synthase: JJL45_07065.

Further reactions:
D-Fructose => D-Fructose 6-phosphate. ATP + D-Fructose <=> ADP + D-Fructose 6-phosphate (R00760, EC 2.7.1.4). Catalysed by fructokinase: JJL45_14330.
D-Fructose 6-phosphate => D-Fructose 1,6-bisphosphate. ATP + D-Fructose 6-phosphate <=> ADP + D-Fructose 1,6-bisphosphate (R00756, EC 2.7.1.11). Catalysed by 6-phosphofructokinase 1: pfkA (JJL45_09980); ATP-dependent phosphofructokinase / diphosphate-dependent phosphofructokinase: JJL45_04390.
D-Fructose 1,6-bisphosphate => D-Fructose 6-phosphate. D-Fructose 1,6-bisphosphate + H2O <=> D-Fructose 6-phosphate + Orthophosphate (R00762, EC 3.1.3.11). Catalysed by fructose-1,6-bisphosphatase I: fbp (JJL45_01420).
D-Fructose 6-phosphate <=> D-Fructose 1,6-bisphosphate. Diphosphate + D-Fructose 6-phosphate <=> Orthophosphate + D-Fructose 1,6-bisphosphate (R00764, EC 2.7.1.90). Catalysed by ATP-dependent phosphofructokinase / diphosphate-dependent phosphofructokinase: JJL45_04390.
D-Fructose 1,6-bisphosphate <=> D-Glyceraldehyde 3-phosphate. D-Fructose 1,6-bisphosphate <=> Glycerone phosphate + D-Glyceraldehyde 3-phosphate (R01068, EC 4.1.2.13). Catalysed by fructose-bisphosphate aldolase, class II: fbaA (JJL45_14810).
D-Glyceraldehyde 3-phosphate <=> Glycerone phosphate (R01015, EC 5.3.1.1). Catalysed by triosephosphate isomerase (TIM): JJL45_14255.
D-Fructose 1-phosphate <=> Glycerone phosphate + D-Glyceraldehyde (R02568, EC 4.1.2.13). Catalysed by fructose-bisphosphate aldolase, class II: fbaA.
D-Allose 6-phosphate <=> D-Allulose 6-phosphate (R09030, EC 5.3.1.6). Catalysed by ribose 5-phosphate isomerase B: JJL45_03025.

Modules complete in this genome:
GDP-L-Fuc biosynthesis, GDP-Man => GDP-L-Fuc (M01016)
GDP-Man biosynthesis, Fru-6P => GDP-Man (M01000)
